# Carbapenem biosynthesis - Saccharopolyspora erythraea
KEGG pathway sen00332
Organism: Saccharopolyspora erythraea (Prokaryotes > Bacteria > Actinomycetota > Saccharopolyspora)
The steps and any description are KEGG's general ones. This genome's genes are matched to them by orthology.
Class: Metabolism > Biosynthesis of other secondary metabolites

Carbapenems are broad-spectrum beta-lactam antibiotics, which are often considered as the antibiotics of last resort. A naturally occurring carbapenem, thienamycin, was first discovered in Streptomyces cattleya. This diagram shows how a simple carbapenem, carbapenem-3-carboxylate, is synthesized from malonyl-CoA and pyrroline-5-carboxylate. For structurally complex carbapenems, such as thienamycin, olivanic acid, epi-thienamycin and carbapenems of the OA-6129 group, uncertainty remains about the mechanism and timing for the inversion of the C-5 carbapenam bridgehead, the desaturation of the C-2/C-3 bond and the attachment of the C-2 and C-6 side chains.

## Reactions
L-Glutamate => L-Glutamyl 5-phosphate. ATP + L-Glutamate <=> ADP + L-Glutamyl 5-phosphate (R00239, EC 2.7.2.11). Catalysed by glutamate 5-kinase: proB (SACE_1417).
L-Glutamyl 5-phosphate => L-Glutamate 5-semialdehyde. L-Glutamate 5-semialdehyde + Orthophosphate + NADP+ <=> L-Glutamyl 5-phosphate + NADPH + H+ (R03313, EC 1.2.1.41). Catalysed by glutamate-5-semialdehyde dehydrogenase: proA (SACE_1424).
